Organism: Digitaria exilis
Source: MapMan bin assignment (PLAZA 5.0)

Genes assigned to this bin (2):
- Dexi7A01G0008010
- Dexi7B01G0008890

MapMan bin: Phytohormone action > abscisic acid > biosynthesis > zeaxanthin epoxidase (ABA1)
Identifier: 11.1.1.1
Parent bin: Phytohormone action > abscisic acid > biosynthesis
